Organism: Coffea canephora
Source: MapMan bin assignment (PLAZA 5.0)

Genes assigned to this bin (1):
- Cc08_g05610

MapMan bin: Secondary metabolism > terpenoids > carotenoid biosynthesis > apocarotenoids > class-CCD4 carotenoid cleavage dioxygenase
Identifier: 9.1.6.3.2
Parent bin: Secondary metabolism > terpenoids > carotenoid biosynthesis > apocarotenoids
